Lipopolysaccharide biosynthesis in Photobacterium phosphoreum
Subsystem of Photobacterium_phosphoreum_S20_bc16_testmultiplegenomes (TheMEMOLab/SalmonMicrobialGenomeAtlas_SMGA), a genome-scale metabolic model of Photobacterium phosphoreum. It holds 20 reactions and 19 genes.
The model file names no subsystems; reactions are grouped by the subsystem or pathway that their identifiers have in BiGG, VMH, KEGG or MetaCyc, so a group may be only a fragment of its pathway.

reaction | equation | compartment | EC | gene rule | PMID
R_rxn02331: phosphoenolpyruvate D arabinose 5 phosphate C 1 carboxyvinyltransferase phosphate hydrolysing 2 carboxy 2 oxoethyl forming | H2O + Phosphoenolpyruvate + D-Arabinose 5-phosphate → Phosphate + 3-Deoxy-D-manno-octulosonate 8-phosphate | cytosol | 2.5.1.55, 4.1.2.16 | Photobacterium_phosphoreum_S20_bc16__testmultiplegenomes.RAST.CDS.2458 or Photobacterium_phosphoreum_S20_bc16__testmultiplegenomes.RAST.CDS.2550 | -
R_rxn02404: 3 Deoxy D manno octulosonate 8 phosphate 8 phosphohydrolase | H2O + 3-Deoxy-D-manno-octulosonate 8-phosphate → Phosphate + 3-Deoxy-D-manno-2-octulosonate | cytosol | 3.1.3.45 | unknown gene | -
R_rxn02405: CTP 3 deoxy D manno octulosonate cytidylyltransferase | CTP + 3-Deoxy-D-manno-2-octulosonate → H+ + Diphosphate + CMP-3-deoxy-D-manno-octulosonate | cytosol | 2.7.7.38 | Photobacterium_phosphoreum_S20_bc16__testmultiplegenomes.RAST.CDS.671 | -
R_rxn03182: CMP 3 deoxy D manno oct 2 ulosonate lipid IVA 3 deoxy D manno oct 2 ulosonate transferase | CMP-3-deoxy-D-manno-octulosonate + 2,3,2'3'-Tetrakis(beta-hydroxymyristoyl)-D-glucosaminyl-1,6-beta-D-glucosamine 1,4'-bisphosphate ⇌ H+ + CMP + KDO-lipid IV(A) | cytosol | 2.4.99.12 | Photobacterium_phosphoreum_S20_bc16__testmultiplegenomes.RAST.CDS.1942 | -
R_rxn03439: CMP 3 deoxy D manno oct 2 ulosonate KDO lipid IVA 3 deoxy D manno oct 2 ulosonate transferase | CMP-3-deoxy-D-manno-octulosonate + KDO-lipid IV(A) ⇌ H+ + CMP + KDO(2)-lipid IV(A) | cytosol | 2.4.99.13 | Photobacterium_phosphoreum_S20_bc16__testmultiplegenomes.RAST.CDS.1942 | -
R_rxn06865: R05146 | KDO(2)-lipid IV(A) + Dodecanoyl-ACP (n-C12:0ACP) → ACP + KDO(2)-lipid IV(A) with laurate | cytosol | 2.3.1.-, 2.3.1.241 | Photobacterium_phosphoreum_S20_bc16__testmultiplegenomes.RAST.CDS.506 | -
R_rxn06848: R05075 | Myristoyl-ACP (n-C14:0ACP) + KDO(2)-lipid IV(A) with laurate → ACP + KDO(2)-lipid (A) | cytosol | 2.3.1.- | Photobacterium_phosphoreum_S20_bc16__testmultiplegenomes.RAST.CDS.1953 | -
R_rxn16609: ATP KDO lipid IVA 3 deoxy alpha D manno oct 2 ulopyranose 4 phosphotransferase | ATP + KDO-lipid IV(A) → H+ + ADP + 4-O-Phospho-alpha-Kdo-(2->6)-lipid IVA | cytosol | 2.7.1.166 | Photobacterium_phosphoreum_S20_bc16__testmultiplegenomes.RAST.CDS.1941 | -
R_rxn03917: D glycero beta D manno heptose 7 phosphate aldose ketose isomerase | Sedoheptulose 7-phosphate ⇌ D-Glycero-D-manno-heptose 7-phosphate | cytosol | 5.3.1.28 | Photobacterium_phosphoreum_S20_bc16__testmultiplegenomes.RAST.CDS.2407 | -
R_rxn03918: ATP D glycero beta D manno heptose 7 phosphate 1 phosphotransferase | ATP + D-Glycero-D-manno-heptose 7-phosphate → H+ + ADP + D-Glycero-D-manno-heptose 1,7-bisphosphate | cytosol | 2.7.1.167 | Photobacterium_phosphoreum_S20_bc16__testmultiplegenomes.RAST.CDS.1437 or Photobacterium_phosphoreum_S20_bc16__testmultiplegenomes.RAST.CDS.1437 | -
R_rxn03919: D glycero beta D manno heptose 1 7 bisphosphate 7 phosphohydrolase | H2O + D-Glycero-D-manno-heptose 1,7-bisphosphate → Phosphate + D-Glycero-D-manno-heptose 1-phosphate | cytosol | 3.1.3.82 | Photobacterium_phosphoreum_S20_bc16__testmultiplegenomes.RAST.CDS.2395 | -
R_rxn03916: ATP D glycero beta D manno heptose 1 phosphate adenylyltransferase | ATP + D-Glycero-D-manno-heptose 1-phosphate → Diphosphate + ADP-D-glycero-D-manno-heptose | cytosol | 2.7.7.70 | Photobacterium_phosphoreum_S20_bc16__testmultiplegenomes.RAST.CDS.1437 or Photobacterium_phosphoreum_S20_bc16__testmultiplegenomes.RAST.CDS.1437 | -
R_rxn03511: ADP D glycero D manno heptose 6 epimerase | ADP-D-glycero-D-manno-heptose → ADP-L-glycero-D-manno-heptose | cytosol | 5.1.3.20 | unknown gene | -
R_rxn06729: 3 Hydroxytetradecanoly acyl carrier protein UDP N acetyl glucosamine 3 O 3 hydroxytetradecanoyltransferase | H+ + UDP-N-acetyl-D-glucosamine + (R)-3-Hydroxytetradecanoyl-[acyl-carrier protein] → UDP-3-O-(3-hydroxytetradecanoyl)-N-acetylglucosamine + ACP | cytosol | 2.3.1.129 | Photobacterium_phosphoreum_S20_bc16__testmultiplegenomes.RAST.CDS.2380 or (Photobacterium_phosphoreum_S20_bc16__testmultiplegenomes.RAST.CDS.2779 or Photobacterium_phosphoreum_S20_bc16__testmultiplegenomes.RAST.CDS.3816 or Photobacterium_phosphoreum_S20_bc16__testmultiplegenomes.RAST.CDS.3817) | -
R_rxn03146: UDP 3 O 3R 3 hydroxymyristoyl N acetylglucosamine amidohydrolase | H2O + UDP-3-O-(3-hydroxytetradecanoyl)-N-acetylglucosamine ⇌ Acetate + UDP-3-O-(3-hydroxytetradecanoyl)-D-glucosamine | cytosol | 3.5.1.108 | Photobacterium_phosphoreum_S20_bc16__testmultiplegenomes.RAST.CDS.2158 | -
R_rxn06723: 3R 3 hydroxymyristoyl acyl carrier protein UDP 3 O 3R 3 hydroxymyristoyl alpha D glucosamine N acetyltransferase | UDP-3-O-(3-hydroxytetradecanoyl)-D-glucosamine + (R)-3-Hydroxytetradecanoyl-[acyl-carrier protein] → UDP-2,3-bis(3-hydroxytetradecanoyl)glucosamine + ACP | cytosol | 2.3.1.191 | Photobacterium_phosphoreum_S20_bc16__testmultiplegenomes.RAST.CDS.2378 | -
R_rxn03130: UDP 2 3 bis3R 3 hydroxymyristoyl alpha D glucosamine 2 3 bis3R 3 hydroxymyristoyl beta D glucosaminyl 1 phosphate phosphohydrolase | H2O + UDP-2,3-bis(3-hydroxytetradecanoyl)glucosamine → 2 H+ + UMP + 2,3-Bis(3-hydroxytetradecanoyl)-beta-D-glucosaminyl 1-phosphate | cytosol | 3.6.1.54 | Photobacterium_phosphoreum_S20_bc16__testmultiplegenomes.RAST.CDS.838 | -
R_rxn03159: UDP 2 3 bis3 hydroxytetradecanoylglucosamine 2 3 bis 3 hydroxytetradecanoyl alpha D glucosaminyl 1 phosphate 2 3 bis3 hydroxytetradecanoyl glucosaminyltransferase | UDP-2,3-bis(3-hydroxytetradecanoyl)glucosamine + 2,3-Bis(3-hydroxytetradecanoyl)-beta-D-glucosaminyl 1-phosphate ⇌ UDP + Lipid A Disaccharide | cytosol | 2.4.1.182 | Photobacterium_phosphoreum_S20_bc16__testmultiplegenomes.RAST.CDS.2381 | -
R_rxn03181: ATP 2 3 2 3 tetrakis3 hydroxytetradecanoyl D glucosaminyl beta D 1 6 glucosaminyl alpha phosphate 4 O phosphotransferase | ATP + Lipid A Disaccharide → H+ + ADP + 2,3,2'3'-Tetrakis(beta-hydroxymyristoyl)-D-glucosaminyl-1,6-beta-D-glucosamine 1,4'-bisphosphate | cytosol | 2.7.1.130 | Photobacterium_phosphoreum_S20_bc16__testmultiplegenomes.RAST.CDS.673 | -
R_rxn16611: D glycero alpha D manno heptose 7 phosphate aldose ketose isomerase | Sedoheptulose 7-phosphate ⇌ (5R)-5-[(1R)-1-hydroxy-2-(phosphonatooxy)ethyl]-alpha-D-lyxopyranose | cytosol | 5.3.1.28 | Photobacterium_phosphoreum_S20_bc16__testmultiplegenomes.RAST.CDS.2407 | -